Organism: Chryseobacterium angstadtii. Proteins placed by automatic annotation (unreviewed entries).

Sub-pathway: 2-hydroxy-3-oxobutyl phosphate from D-ribulose 5-phosphate
Step 1 of 1: 3,4-dihydroxy-2-butanone-4-phosphate synthase (EC 4.1.99.12). Genes: ribB (ACM46_20420, A0A0J7HYZ6), ribB (ACM46_07780, A0A0J7IH87)
  D-ribulose 5-phosphate = (2S)-2-hydroxy-3-oxobutyl phosphate + formate + H(+) [RHEA:18457]

Sub-pathway: 5-amino-6-(D-ribitylamino)uracil from GTP
Step 1 of 4: GTP cyclohydrolase II (EC 3.5.4.25). Genes: ribA (ACM46_00515, A0A0J7II74)
  GTP + 4 H2O = 2,5-diamino-6-hydroxy-4-(5-phosphoribosylamino)-pyrimidine + formate + 2 phosphate + 3 H(+) [RHEA:23704]
Step 2 of 4: diaminohydroxyphosphoribosylaminopyrimidine deaminase (EC 3.5.4.26); 5-amino-6-(5-phosphoribosylamino)uracil reductase (EC 1.1.1.193). Genes: ACM46_21680 (A0A0J7HX80)
  2,5-diamino-6-hydroxy-4-(5-phosphoribosylamino)-pyrimidine + H2O + H(+) = 5-amino-6-(5-phospho-D-ribosylamino)uracil + NH4(+) [RHEA:21868]
  5-amino-6-(5-phospho-D-ribitylamino)uracil + NADP(+) = 5-amino-6-(5-phospho-D-ribosylamino)uracil + NADPH + H(+) [RHEA:17845]

Sub-pathway: riboflavin from 2-hydroxy-3-oxobutyl phosphate and 5-amino-6-(D-ribitylamino)uracil
Step 1 of 2: 6,7-dimethyl-8-ribityllumazine synthase (EC 2.5.1.78). Genes: ribH (ACM46_02600, A0A0J7LBY2)
  (2S)-2-hydroxy-3-oxobutyl phosphate + 5-amino-6-(D-ribitylamino)uracil = 6,7-dimethyl-8-(1-D-ribityl)lumazine + phosphate + 2 H2O + H(+) [RHEA:26152]

Pathway: riboflavin biosynthesis (cofactor biosynthesis) in Chryseobacterium angstadtii.
